Base excision repair - Bacillus haikouensis
KEGG pathway bhai03410
Organism: Bacillus haikouensis (Prokaryotes > Bacteria > Bacilli > Bacillus)
Derived from the reference map by orthology, which does not show that the pathway is active here.
Class: Genetic Information Processing > Replication and repair

Base excision repair (BER) is the predominant DNA damage repair pathway for the processing of small base lesions, derived from oxidation and alkylation damages. BER is normally defined as DNA repair initiated by lesion-specific DNA glycosylases and completed by either of the two sub-pathways: short-patch BER where only one nucleotide is replaced and long-patch BER where 2-13 nucleotides are replaced. Each sub-pathway of BER relies on the formation of protein complexes that assemble at the site of the DNA lesion and facilitate repair in a coordinated fashion. This process of complex formation appears to provide an increase in specificity and efficiency to the BER pathway, thereby facilitating the maintenance of genome integrity by preventing the accumulation of highly toxic repair intermediates.

Genes
  nth (KJK41_14115): endonuclease III [K10773; EC 3.2.2.-, 4.2.99.18]
  KJK41_21165: uracil-DNA glycosylase [K03648; EC 3.2.2.27]
  mutY (KJK41_06345): A/G-specific adenine glycosylase [K03575; EC 3.2.2.31]
  KJK41_01100: DNA-3-methyladenine glycosylase [K03652; EC 3.2.2.21]
  mutM (KJK41_16710): DNA-formamidopyrimidine glycosylase [K10563; EC 3.2.2.23, 4.2.99.18]
  nei (KJK41_05315): endonuclease VIII [K05522; EC 3.2.2.-, 4.2.99.18]
  KJK41_21630: DNA-3-methyladenine glycosylase [K01247; EC 3.2.2.21]
  KJK41_03215: DNA-3-methyladenine glycosylase [K01247; EC 3.2.2.21]
  KJK41_05515: mismatch-specific DNA-glycosylase [K03649; EC 3.2.2.28]
  KJK41_02120: uracil-DNA glycosylase [K21929; EC 3.2.2.27]
  xth (KJK41_11345): exodeoxyribonuclease III [K01142; EC 3.1.11.2]
  KJK41_15410: deoxyribonuclease IV [K01151; EC 3.1.21.2]
  polA (KJK41_16715): DNA polymerase I [K02335; EC 2.7.7.7]
  recJ (KJK41_16035): single-stranded-DNA-specific exonuclease RecJ [K07462; EC 3.1.-.-]
  ligA (KJK41_01820): NAD-dependent DNA ligase LigA [K01972; EC 6.5.1.2]
